Thiamine diphosphate biosynthesis in Formosimonas limnophila

Class: Cofactor biosynthesis. Proteins placed by automatic annotation (unreviewed entries).

Sub-pathway: thiamine diphosphate from thiamine phosphate
Step 1 of 1: thiamine-phosphate kinase (EC 2.7.4.16). Genes: thiL (GCM10009007_19780, A0A8J3G0F6)
  thiamine phosphate + ATP = thiamine diphosphate + ADP [RHEA:15913]

Not placed at a step:
Other members. Genes: GCM10009007_08490 (A0A8J3CGH8)
